Organism: Medicago truncatula
Source: MapMan bin assignment (PLAZA 5.0)

Component AN3/GIF (2):
Medtr7g115410, Medtr1g080590

Component BRD (3):
Medtr3g052530, Medtr3g115560, Medtr5g093070

Component BCL7B (2):
Medtr2g025490, Medtr3g054230

Component GLTSCR (1):
Medtr0004s0240

MapMan bin: Chromatin organisation > nucleosome remodeling > SWI/SNF chromatin remodeling complexes > BAF-type modules
Identifier: 12.4.1.2
Parent bin: Chromatin organisation > nucleosome remodeling > SWI/SNF chromatin remodeling complexes
Child terms with annotated genes: Chromatin organisation > nucleosome remodeling > SWI/SNF chromatin remodeling complexes > BAF-type modules > component AN3/GIF (2); Chromatin organisation > nucleosome remodeling > SWI/SNF chromatin remodeling complexes > BAF-type modules > component BRD (3); Chromatin organisation > nucleosome remodeling > SWI/SNF chromatin remodeling complexes > BAF-type modules > component BCL7B (2); Chromatin organisation > nucleosome remodeling > SWI/SNF chromatin remodeling complexes > BAF-type modules > component GLTSCR (1)
